EMBL GEMs Duodenibacillus massiliensis Marseille P2968: Transport, Outer Membrane
Organism: Duodenibacillus massiliensis Marseille P2968
11 reactions and 1 gene.
The model file names no subsystems; reactions are grouped by the subsystem or pathway that their identifiers have in BiGG, VMH, KEGG or MetaCyc, so a group may be only a fragment of its pathway.

1. 1,3-propanediol transporter via diffusion (extracellular to periplasm)
   1,3-Propanediol [extracellular space] <=> 1,3-Propanediol [periplasm]

2. Benzoate transport via diffusion (extracellular to periplasm)
   Benzoate [extracellular space] <=> Benzoate [periplasm]

3. Fatty acid (dodecanoate) transport via facilitated irreversible diffusion (extracellular to periplasm)
   Dodecanoate (n-C12:0) [extracellular space] => Dodecanoate (n-C12:0) [periplasm]
   Genes: WP_074009500.1

4. Hexadecanoate transport via facilitated irreversible diffusion (extracellular to periplasm)
   Hexadecanoate (n-C16:0) [extracellular space] => Hexadecanoate (n-C16:0) [periplasm]
   Genes: WP_074009500.1

5. Hexadecenoate transport via facilitated irreversible diffusion (extracellular to periplasm)
   Hexadecenoate (n-C16:1) [extracellular space] => Hexadecenoate (n-C16:1) [periplasm]
   Genes: WP_074009500.1

6. KDO(2)-lipid IV A transport via vector (periplasm to extracellular)
   KDO(2)-lipid IV(A) [periplasm] => KDO(2)-lipid IV(A) [extracellular space]

7. Octadecanoate transport via facilitated irreversible diffusion (extracellular to periplasm)
   Octadecanoate (n-C18:0) [extracellular space] => Octadecanoate (n-C18:0) [periplasm]
   Genes: WP_074009500.1

8. Octadecenoate (n-C18:1) transport via facilitated irreversible diffusion (extracellular to periplasm)
   Octadecenoate (n-C18:1) [extracellular space] => Octadecenoate (n-C18:1) [periplasm]
   Genes: WP_074009500.1

9. Protoheme transport irreversible out via diffusion (periplasm to extracellular)
   Protoheme [periplasm] => Protoheme [extracellular space]

10. Tetradecanoate transport via facilitated irreversible diffusion (extracellular to periplasm)
   Tetradecanoate (n-C14:0) [extracellular space] => Tetradecanoate (n-C14:0) [periplasm]
   Genes: WP_074009500.1

11. Tetradecenoate transport via facilitated irreversible diffusion (extracellular to periplasm)
   Tetradecenoate (n-C14:1) [extracellular space] => Tetradecenoate (n-C14:1) [periplasm]
   Genes: WP_074009500.1